Aromatic Compounds Degradation, B Ketoadipate pathway in Limnoraphis robusta CS 951
Subsystem of EMBL GEMs Limnoraphis robusta CS 951, a genome-scale metabolic model of Limnoraphis robusta CS 951. It holds 5 reactions and 1 gene.
The model file names no subsystems; reactions are grouped by the subsystem or pathway that their identifiers have in BiGG, VMH, KEGG or MetaCyc, so a group may be only a fragment of its pathway.

reaction | equation | compartment | EC | gene rule | PMID
DHSKDH: Dehydroshikimate dehydratase | 3-Dehydroshikimate => H2O + 3,4-Dihydroxybenzoate | cytosol | 4.2.1.118 | - | -
PCADYOX: Protocatechuate 3 4 dioxygenase | O2 + 3,4-Dihydroxybenzoate => 2 H+ + Cis,cis-Butadiene-1,2,4-tricarboxylate | cytosol | 1.13.11.3 | - | -
MUCCY_kt: MUCCY kt | H+ + Cis,cis-Butadiene-1,2,4-tricarboxylate => 4-Carboxymuconolactone | cytosol | 5.5.1.2 | - | -
4CMLCL_kt: 4CMLCL kt | H+ + 4-Carboxymuconolactone => CO2 + 5-Oxo-4,5-dihydrofuran-2-acetate | cytosol | 4.1.1.44 | - | -
OXOAEL: 3-oxoadipate enol-lactone hydrolase | H2O + 5-Oxo-4,5-dihydrofuran-2-acetate => H+ + 3-Oxoadipate | cytosol | 3.1.1.24 | WP_046277732.1 | -